A KEGG organism pathway
Organism: Caldithrix abyssi (Prokaryotes > Bacteria > Calditrichota > Caldithrix)
Projected from a reference pathway through KEGG orthologs, so not all of it need apply to this organism.

Reactions:
* Chloroacetaldehyde => Chloroacetic acid. Chloroacetaldehyde + NAD+ + H2O <=> Chloroacetic acid + NADH + H+ (R05286, EC 1.2.1.3). Catalysed by aldehyde dehydrogenase (NAD+): Cabys_1691.
* trans-3-Chloro-2-propene-1-ol => trans-3-Chloroallyl aldehyde. trans-3-Chloro-2-propene-1-ol + NAD+ <=> trans-3-Chloroallyl aldehyde + NADH + H+ (R05233, EC 1.1.1.1). Catalysed by alcohol dehydrogenase, propanol-preferring: Cabys_2056; alcohol dehydrogenase: Cabys_569.
* trans-3-Chloroallyl aldehyde => trans-3-Chloroacrylic acid. trans-3-Chloroallyl aldehyde + H2O <=> trans-3-Chloroacrylic acid + 2 H+ (R05237, EC 1.2.1.3). Catalysed by aldehyde dehydrogenase (NAD+): Cabys_1691.
* cis-3-Chloro-2-propene-1-ol => cis-3-Chloroallyl aldehyde. cis-3-Chloro-2-propene-1-ol + NAD+ <=> cis-3-Chloroallyl aldehyde + NADH + H+ (R05234, EC 1.1.1.1). Catalysed by alcohol dehydrogenase, propanol-preferring: Cabys_2056; alcohol dehydrogenase: Cabys_569.
* cis-3-Chloroallyl aldehyde => cis-3-Chloroacrylic acid. cis-3-Chloroallyl aldehyde + H2O <=> cis-3-Chloroacrylic acid + 2 H+ (R05238, EC 1.2.1.3). Catalysed by aldehyde dehydrogenase (NAD+): Cabys_1691.

Name of this pathway: Chloroalkane and chloroalkene degradation - Caldithrix abyssi
KEGG pathway caby00625
Class: Metabolism > Xenobiotics biodegradation and metabolism
